# Multi-process regulation > Rop-GTPase regulatory system > GTPase interactive protein kinase (RBK/RRK)

Organism: Brassica oleracea
Source: MapMan bin assignment (PLAZA 5.0)

Genes assigned to this bin (13):
BolC2t06920H, BolC3t13545H, BolC9t59455H, BolC5t34867H, BolC4t25932H, BolC7t40770H, BolC9t57810H, BolC8t48019H, BolC9t54330H, BolC3t16421H, BolC3t18306H, BolC2t12485H, BolC2t06411H

Identifier: 27.4.7
Parent bin: Multi-process regulation > Rop-GTPase regulatory system
